L-arginine biosynthesis in Anaeromyxobacter dehalogenans 2CP-1

Class: Amino-acid biosynthesis. Proteins placed by automatic annotation (unreviewed entries).

Sub-pathway: N(2)-acetyl-L-ornithine from L-glutamate
Step 1 of 4: amino-acid N-acetyltransferase (EC 2.3.1.1); glutamate N-acetyltransferase (EC 2.3.1.35). Genes: argJ (A2cp1_1286, B8JGF9)
  L-glutamate + acetyl-CoA = N-acetyl-L-glutamate + CoA + H(+) [RHEA:24292]
  N(2)-acetyl-L-ornithine + L-glutamate = N-acetyl-L-glutamate + L-ornithine [RHEA:15349]
Step 2 of 4: acetylglutamate kinase (EC 2.7.2.8); amino-acid N-acetyltransferase (EC 2.3.1.1); glutamate N-acetyltransferase (EC 2.3.1.35). Genes: argJ (A2cp1_0614, B8JC49)
  N-acetyl-L-glutamate + ATP = N-acetyl-L-glutamyl 5-phosphate + ADP [RHEA:14629]
  L-glutamate + acetyl-CoA = N-acetyl-L-glutamate + CoA + H(+) [RHEA:24292]
  N(2)-acetyl-L-ornithine + L-glutamate = N-acetyl-L-glutamate + L-ornithine [RHEA:15349]
Step 3 of 4: N-acetyl-gamma-glutamyl-phosphate reductase (EC 1.2.1.38). Genes: argC (A2cp1_0191, B8J8V2), argC (A2cp1_0615, B8JC50)
  N-acetyl-L-glutamate 5-semialdehyde + phosphate + NADP(+) = N-acetyl-L-glutamyl 5-phosphate + NADPH + H(+) [RHEA:21588]
Step 4 of 4: acetylornithine transaminase (EC 2.6.1.11). Genes: argD (A2cp1_2878, B8JER9)
  N(2)-acetyl-L-ornithine + 2-oxoglutarate = N-acetyl-L-glutamate 5-semialdehyde + L-glutamate [RHEA:18049]

Sub-pathway: carbamoyl phosphate from bicarbonate
Step 1 of 1: carbamoyl-phosphate synthase (glutamine-hydrolyzing) (EC 6.3.5.5). Genes: carA (A2cp1_2328, B8JAE7)
  hydrogencarbonate + L-glutamine + 2 ATP + H2O = carbamoyl phosphate + L-glutamate + 2 ADP + phosphate + 2 H(+) [RHEA:18633]
  L-glutamine + H2O = L-glutamate + NH4(+) [RHEA:15889]
Step 1 of 1: carbamoyl-phosphate synthase (glutamine-hydrolyzing) (EC 6.3.5.5); carbamoyl-phosphate synthase (ammonia) (EC 6.3.4.16). Genes: carB (A2cp1_2208, B8J9E0)
  hydrogencarbonate + L-glutamine + 2 ATP + H2O = carbamoyl phosphate + L-glutamate + 2 ADP + phosphate + 2 H(+) [RHEA:18633]
  hydrogencarbonate + NH4(+) + 2 ATP = carbamoyl phosphate + 2 ADP + phosphate + 2 H(+) [RHEA:18029]

Sub-pathway: L-arginine from L-ornithine and carbamoyl phosphate
Step 2 of 3: argininosuccinate synthase (EC 6.3.4.5). Genes: A2cp1_3278 (B8JGX5)
  L-citrulline + L-aspartate + ATP = 2-(N(omega)-L-arginino)succinate + AMP + diphosphate + H(+) [RHEA:10932]
